Organism: Acidovorax carolinensis. Proteins placed by automatic annotation (unreviewed entries).

Member: cellulose synthase (UDP-forming) (EC 2.4.1.12). Genes: CBP34_18870 (A0A240U7E0)
  [(1->4)-beta-D-glucosyl](n) + UDP-alpha-D-glucose = [(1->4)-beta-D-glucosyl](n+1) + UDP + H(+) [RHEA:19929]
Other members. Genes: CBP34_18875 (A0A240U7H0)

Pathway: bacterial cellulose biosynthesis (glycan metabolism) in Acidovorax carolinensis.
